Carbon metabolism in Zygosaccharomyces rouxii (part 1 of 2)
Subsystem of ecModel_batch_improved (Yeast-Species-GEMs, ec_Zygosaccharomyces_rouxii_GEM), a genome-scale metabolic model of Zygosaccharomyces rouxii. It holds 216 reactions and 89 genes.

1. cysteine synthase (r_0312), EC 2.5.1.47, 2.5.1.49
   hydrogen sulfide + O-acetyl-L-serine => acetate + H+ + L-cysteine  (cytoplasm)
   Genes: C5E1M5_ZYGRC

2. acetyl-CoA synthetase (arm) (arm_r_0112)
   acetate + ATP + CoA => pmet_r_0112  (cytoplasm)
   Genes: C5DSJ7_ZYGRC or C5DYN3_ZYGRC

3. acetyl-CoA synthetase (No1) (r_0112No1)
   pmet_r_0112 + 4.1708e-06 prot_C5DSJ7 => acetyl-CoA + AMP + diphosphate  (cytoplasm)
   Genes: C5DSJ7_ZYGRC

4. acetyl-CoA C-acetyltransferase (r_0103), EC 2.3.1.9
   2 acetyl-CoA => acetoacetyl-CoA + CoA  (cytoplasm)
   Genes: C5DPE5_ZYGRC

5. acetyl-CoA C-acetyltransferase (reversible) (r_0103_REV), EC 2.3.1.9
   acetoacetyl-CoA + CoA => 2 acetyl-CoA  (cytoplasm)
   Genes: C5DPE5_ZYGRC

6. malate synthase (r_0716), EC 2.3.3.9
   acetyl-CoA + glyoxylate + H2O => (S)-malate + CoA + H+  (cytoplasm)
   Genes: C5DSE8_ZYGRC

7. fumarase, cytoplasmic (reversible) (r_0452_REV), EC 4.2.1.2
   (S)-malate => fumarate + H2O  (cytoplasm)
   Genes: C5DTE8_ZYGRC

8. fumarase, cytoplasmic (r_0452), EC 4.2.1.2
   fumarate + H2O => (S)-malate  (cytoplasm)
   Genes: C5DTE8_ZYGRC

9. malate dehydrogenase, cytoplasmic (No1) (r_0714No1)
   (S)-malate + NAD + 1.5432e-05 prot_C5DSS7 => H+ + NADH + oxaloacetate  (cytoplasm)
   Genes: C5DSS7_ZYGRC

10. phosphoenolpyruvate carboxykinase (r_0884), EC 4.1.1.49
   ATP + oxaloacetate => ADP + CO2 + phosphoenolpyruvate  (cytoplasm)
   Genes: C5DSF5_ZYGRC

11. enolase (reversible) (r_0366_REV), EC 4.2.1.11
   H2O + phosphoenolpyruvate => 2-phospho-D-glyceric acid  (cytoplasm)
   Genes: C5DTW4_ZYGRC

12. enolase (r_0366), EC 4.2.1.11
   2-phospho-D-glyceric acid => H2O + phosphoenolpyruvate  (cytoplasm)
   Genes: C5DTW4_ZYGRC

13. pyruvate kinase (No1) (r_0962No1)
   ADP + H+ + phosphoenolpyruvate + 1.1973e-06 prot_C5DV84 => ATP + pyruvate  (cytoplasm)
   Genes: C5DV84_ZYGRC

14. pyruvate carboxylase (No1) (r_0958No1)
   ATP + bicarbonate + pyruvate + 4.6296e-06 prot_C5DT23 => ADP + H+ + oxaloacetate + phosphate  (cytoplasm)
   Genes: ZYRO0C04818g [C5DT23_ZYGRC]

15. aspartate transaminase (reversible) (arm) (arm_r_0216_REV)
   L-glutamate + oxaloacetate => pmet_r_0216_REV  (cytoplasm)
   Genes: C5DRL3_ZYGRC or C5DZC7_ZYGRC

16. aspartate transaminase (reversible) (No1) (r_0216_REVNo1)
   4.8393e-07 prot_C5DRL3 + pmet_r_0216_REV => 2-oxoglutarate + L-aspartate  (cytoplasm)
   Genes: C5DRL3_ZYGRC

17. aspartate transaminase (arm) (arm_r_0216)
   2-oxoglutarate + L-aspartate => pmet_r_0216  (cytoplasm)
   Genes: C5DRL3_ZYGRC or C5DZC7_ZYGRC

18. aspartate transaminase (No1) (r_0216No1)
   pmet_r_0216 + 8.6266e-07 prot_C5DRL3 => L-glutamate + oxaloacetate  (cytoplasm)
   Genes: C5DRL3_ZYGRC

19. phosphoserine transaminase (No1) (r_0918No1)
   3-phospho-hydroxypyruvate + L-glutamate + 1.225e-05 prot_C5DWG5 => 2-oxoglutarate + 3-phospho-serine  (cytoplasm)
   Genes: C5DWG5_ZYGRC

20. L-erythro-4-hydroxyglutamate:2-oxoglutarate aminotransferase (No1) (r_0681No1)
   2-oxoglutarate + erythro-4-hydroxy-L-glutamic acid + 8.6266e-07 prot_C5DRL3 => 4-hydroxy-2-oxoglutarate + L-glutamate  (cytoplasm)
   Genes: C5DRL3_ZYGRC

21. phosphoserine phosphatase (L-serine) (r_0917), EC 3.1.3.3
   3-phospho-serine + H2O => L-serine + phosphate  (cytoplasm)
   Genes: C5DX25_ZYGRC

22. L-serine deaminase (r_0689), EC 4.3.1.17, 4.3.1.19
   L-serine => ammonium + pyruvate  (cytoplasm)
   Genes: C5DZ64_ZYGRC or ZYRO0F15774g [C5DYU2_ZYGRC]

23. glycine hydroxymethyltransferase (arm) (arm_r_0502)
   L-serine + THF => pmet_r_0502  (cytoplasm)
   Genes: C5DRK3_ZYGRC or C5DX90_ZYGRC

24. glycine hydroxymethyltransferase (No1) (r_0502No1)
   pmet_r_0502 + 1.8519e-05 prot_C5DRK3 => 5,10-methylenetetrahydrofolate + H2O + L-glycine  (cytoplasm)
   Genes: C5DRK3_ZYGRC

25. 5,10-methylenetetrahydrofolate reductase (NADPH) (arm) (arm_r_0080)
   5,10-methylenetetrahydrofolate + 2 H+ + NADPH => pmet_r_0080  (cytoplasm)
   Genes: C5E412_ZYGRC or C5DPF1_ZYGRC

26. 5,10-methylenetetrahydrofolate reductase (NADPH) (No1) (r_0080No1)
   pmet_r_0080 + 1.7361e-06 prot_C5E412 => 5-methyltetrahydrofolate + NADP(+)  (cytoplasm)
   Genes: C5E412_ZYGRC

27. glucose 6-phosphate dehydrogenase (No1) (r_0466No1)
   D-glucose 6-phosphate + NADP(+) + 4.8648e-07 prot_C5DYT8 => 6-O-phosphono-D-glucono-1,5-lactone + H+ + NADPH  (cytoplasm)
   Genes: C5DYT8_ZYGRC

28. 6-phosphogluconolactonase (r_0091), EC 3.1.1.31
   6-O-phosphono-D-glucono-1,5-lactone + H2O => 6-phospho-D-gluconate + H+  (cytoplasm)
   Genes: ZYRO0C11484g [C5DTU9_ZYGRC]

29. phosphogluconate dehydrogenase (No1) (r_0889No1)
   6-phospho-D-gluconate + NADP(+) + 3.8052e-06 prot_C5DVM4 => CO2 + D-ribulose 5-phosphate + NADPH  (cytoplasm)
   Genes: ZYRO0D07876g [C5DVM4_ZYGRC]

30. ribose-5-phosphate isomerase (r_0982), EC 5.3.1.6
   D-ribulose 5-phosphate => ribose-5-phosphate  (cytoplasm)
   Genes: C5E421_ZYGRC

31. phosphoribosylpyrophosphate synthetase (r_0916), EC 2.7.6.1
   ATP + ribose-5-phosphate => AMP + H+ + PRPP  (cytoplasm)
   Genes: (C5DS15_ZYGRC and ZYRO0B03322g [C5DQV6_ZYGRC]) or (C5DS15_ZYGRC and C5DQQ9_ZYGRC) or (ZYRO0B03322g [C5DQV6_ZYGRC] and C5DR16_ZYGRC)

32. transketolase 1 (r_1049), EC 2.2.1.1
   D-xylulose 5-phosphate + ribose-5-phosphate => glyceraldehyde 3-phosphate + sedoheptulose 7-phosphate  (cytoplasm)
   Genes: ZYRO0C16632g [C5DUG8_ZYGRC]

33. transketolase 1 (reversible) (r_1049_REV), EC 2.2.1.1
   glyceraldehyde 3-phosphate + sedoheptulose 7-phosphate => D-xylulose 5-phosphate + ribose-5-phosphate  (cytoplasm)
   Genes: ZYRO0C16632g [C5DUG8_ZYGRC]

34. transketolase 2 (r_1050), EC 2.2.1.1
   D-erythrose 4-phosphate + D-xylulose 5-phosphate => D-fructose 6-phosphate + glyceraldehyde 3-phosphate  (cytoplasm)
   Genes: ZYRO0C16632g [C5DUG8_ZYGRC]

35. transketolase 2 (reversible) (r_1050_REV), EC 2.2.1.1
   D-fructose 6-phosphate + glyceraldehyde 3-phosphate => D-erythrose 4-phosphate + D-xylulose 5-phosphate  (cytoplasm)
   Genes: ZYRO0C16632g [C5DUG8_ZYGRC]

36. sedoheptulose 1,7-bisphosphate D-glyceraldehyde-3-phosphate-lyase (reversible) (No1) (r_0990_REVNo1)
   D-erythrose 4-phosphate + dihydroxyacetone phosphate + 0.13889 prot_C5E4J1 => sedoheptulose 1,7-bisphosphate  (cytoplasm)
   Genes: C5E4J1_ZYGRC

37. sedoheptulose bisphosphatase (r_2126), EC 3.1.3.37
   sedoheptulose 1,7-bisphosphate => phosphate + sedoheptulose 7-phosphate  (cytoplasm)
   Genes: C5DV40_ZYGRC

38. phosphofructokinase (s7p) (arm) (arm_r_0887)
   ATP + sedoheptulose 7-phosphate => pmet_r_0887  (cytoplasm)
   Genes: C5DRF9_ZYGRC or C5DVS9_ZYGRC

39. phosphofructokinase (s7p) (No1) (r_0887No1)
   7.7809e-07 prot_C5DRF9 + pmet_r_0887 => ADP + H+ + sedoheptulose 1,7-bisphosphate  (cytoplasm)
   Genes: C5DRF9_ZYGRC

40. sedoheptulose 1,7-bisphosphate D-glyceraldehyde-3-phosphate-lyase (No1) (r_0990No1)
   sedoheptulose 1,7-bisphosphate + 0.092593 prot_C5E4J1 => D-erythrose 4-phosphate + dihydroxyacetone phosphate  (cytoplasm)
   Genes: C5E4J1_ZYGRC

41. transaldolase (reversible) (No1) (r_1048_REVNo1)
   D-erythrose 4-phosphate + D-fructose 6-phosphate + 1.213e-05 prot_C5DNZ5 => glyceraldehyde 3-phosphate + sedoheptulose 7-phosphate  (cytoplasm)
   Genes: ZYRO0A12914g [C5DNZ5_ZYGRC]

42. glyceraldehyde-3-phosphate dehydrogenase (No1) (r_0486No1)
   glyceraldehyde 3-phosphate + NAD + phosphate + 9.5785e-06 prot_C5E0E4 => 1,3-bisphospho-D-glycerate + H+ + NADH  (cytoplasm)
   Genes: C5E0E4_ZYGRC

43. diphosphoglyceromutase (No1) (r_0356No1)
   1,3-bisphospho-D-glycerate + 5.2411e-07 prot_C5DTS1 => 2,3-bisphospho-D-glyceric acid + H+  (cytoplasm)
   Genes: C5DTS1_ZYGRC

44. diphosphoglyceromutase (reversible) (No1) (r_0356_REVNo1)
   2,3-bisphospho-D-glyceric acid + H+ + 5.2411e-07 prot_C5DTS1 => 1,3-bisphospho-D-glycerate  (cytoplasm)
   Genes: C5DTS1_ZYGRC

45. phosphoglycerate kinase (No1) (r_0892No1)
   1,3-bisphospho-D-glycerate + ADP + 2.8842e-07 prot_C5E496 => 3-phosphonato-D-glycerate(3-) + ATP  (cytoplasm)
   Genes: C5E496_ZYGRC

46. phosphoglycerate dehydrogenase (No1) (r_0891No1)
   3-phosphonato-D-glycerate(3-) + NAD + 2.3304e-08 prot_C5DTI9 => 3-phospho-hydroxypyruvate + H+ + NADH  (cytoplasm)
   Genes: C5DTI9_ZYGRC

47. phosphoglycerate mutase (arm) (arm_r_0893)
   3-phosphonato-D-glycerate(3-) => pmet_r_0893  (cytoplasm)
   Genes: ZYRO0A05896g [C5DPT2_ZYGRC] or C5DTS1_ZYGRC

48. phosphoglycerate mutase (No1) (r_0893No1)
   pmet_r_0893 + 5.2411e-07 prot_C5DPT2 => 2-phospho-D-glyceric acid  (cytoplasm)
   Genes: ZYRO0A05896g [C5DPT2_ZYGRC]

49. phosphoglycerate mutase (reversible) (arm) (arm_r_0893_REV)
   2-phospho-D-glyceric acid => pmet_r_0893_REV  (cytoplasm)
   Genes: ZYRO0A05896g [C5DPT2_ZYGRC] or C5DTS1_ZYGRC

50. phosphoglycerate mutase (reversible) (No1) (r_0893_REVNo1)
   5.2411e-07 prot_C5DPT2 + pmet_r_0893_REV => 3-phosphonato-D-glycerate(3-)  (cytoplasm)
   Genes: ZYRO0A05896g [C5DPT2_ZYGRC]

51. phosphoglycerate kinase (reversible) (No1) (r_0892_REVNo1)
   3-phosphonato-D-glycerate(3-) + ATP + 7.8468e-07 prot_C5E496 => 1,3-bisphospho-D-glycerate + ADP  (cytoplasm)
   Genes: C5E496_ZYGRC

52. glyceraldehyde-3-phosphate dehydrogenase (reversible) (No1) (r_0486_REVNo1)
   1,3-bisphospho-D-glycerate + H+ + NADH + 3.7742e-06 prot_C5E0E4 => glyceraldehyde 3-phosphate + NAD + phosphate  (cytoplasm)
   Genes: C5E0E4_ZYGRC

53. transaldolase (No1) (r_1048No1)
   glyceraldehyde 3-phosphate + sedoheptulose 7-phosphate + 1.213e-05 prot_C5DNZ5 => D-erythrose 4-phosphate + D-fructose 6-phosphate  (cytoplasm)
   Genes: ZYRO0A12914g [C5DNZ5_ZYGRC]

54. phosphofructokinase (arm) (arm_r_0886)
   ATP + D-fructose 6-phosphate => pmet_r_0886  (cytoplasm)
   Genes: C5DRF9_ZYGRC or C5DVS9_ZYGRC

55. phosphofructokinase (No1) (r_0886No1)
   pmet_r_0886 + 7.7809e-07 prot_C5DRF9 => ADP + D-fructose 1,6-bisphosphate + H+  (cytoplasm)
   Genes: C5DRF9_ZYGRC

56. fructose-bisphosphatase (r_0449), EC 3.1.3.11
   D-fructose 1,6-bisphosphate + H2O => D-fructose 6-phosphate + phosphate  (cytoplasm)
   Genes: C5DRC2_ZYGRC

57. glucose-6-phosphate isomerase (reversible) (No1) (r_0467_REVNo1)
   D-fructose 6-phosphate + 4.2735e-07 prot_C5DP01 => D-glucose 6-phosphate  (cytoplasm)
   Genes: C5DP01_ZYGRC

58. glucose-6-phosphate isomerase (No1) (r_0467No1)
   D-glucose 6-phosphate + 2.7778e-07 prot_C5DP01 => D-fructose 6-phosphate  (cytoplasm)
   Genes: C5DP01_ZYGRC

59. fructose-bisphosphate aldolase (No1) (r_0450No1)
   D-fructose 1,6-bisphosphate + 4.3066e-06 prot_C5E4J1 => dihydroxyacetone phosphate + glyceraldehyde 3-phosphate  (cytoplasm)
   Genes: C5E4J1_ZYGRC

60. triose-phosphate isomerase (No1) (r_1054No1)
   dihydroxyacetone phosphate + 5.5556e-07 prot_C5E0G0 => glyceraldehyde 3-phosphate  (cytoplasm)
   Genes: C5E0G0_ZYGRC

61. fructose-bisphosphate aldolase (reversible) (No1) (r_0450_REVNo1)
   dihydroxyacetone phosphate + glyceraldehyde 3-phosphate + 0.13889 prot_C5E4J1 => D-fructose 1,6-bisphosphate  (cytoplasm)
   Genes: C5E4J1_ZYGRC

62. triose-phosphate isomerase (reversible) (No1) (r_1054_REVNo1)
   glyceraldehyde 3-phosphate + 1.6633e-08 prot_C5E0G0 => dihydroxyacetone phosphate  (cytoplasm)
   Genes: C5E0G0_ZYGRC

63. D-fructose 1-phosphate D-glyceraldehyde-3-phosphate-lyase (reversible) (No1) (r_0322_REVNo1)
   D-glyceraldehyde + dihydroxyacetone phosphate + 0.13889 prot_C5E4J1 => D-fructose 1-phosphate  (cytoplasm)
   Genes: C5E4J1_ZYGRC

64. D-fructose 1-phosphate D-glyceraldehyde-3-phosphate-lyase (No1) (r_0322No1)
   D-fructose 1-phosphate + 4.5687e-05 prot_C5E4J1 => D-glyceraldehyde + dihydroxyacetone phosphate  (cytoplasm)
   Genes: C5E4J1_ZYGRC

65. phosphofructokinase (No2) (r_0886No2)
   pmet_r_0886 + 7.7809e-07 prot_C5DVS9 => ADP + D-fructose 1,6-bisphosphate + H+  (cytoplasm)
   Genes: C5DVS9_ZYGRC

66. phosphoglycerate mutase (reversible) (No2) (r_0893_REVNo2)
   5.2411e-07 prot_C5DTS1 + pmet_r_0893_REV => 3-phosphonato-D-glycerate(3-)  (cytoplasm)
   Genes: C5DTS1_ZYGRC

67. phosphoglycerate mutase (No2) (r_0893No2)
   5.2411e-07 prot_C5DTS1 + pmet_r_0893 => 2-phospho-D-glyceric acid  (cytoplasm)
   Genes: C5DTS1_ZYGRC

68. phosphofructokinase (s7p) (No2) (r_0887No2)
   7.7809e-07 prot_C5DVS9 + pmet_r_0887 => ADP + H+ + sedoheptulose 1,7-bisphosphate  (cytoplasm)
   Genes: C5DVS9_ZYGRC

69. ribulose 5-phosphate 3-epimerase (reversible) (No1) (r_0984_REVNo1)
   D-xylulose 5-phosphate + 2.1368e-07 prot_C5DV34 => D-ribulose 5-phosphate  (cytoplasm)
   Genes: C5DV34_ZYGRC

70. ribulose 5-phosphate 3-epimerase (No1) (r_0984No1)
   D-ribulose 5-phosphate + 2.1368e-07 prot_C5DV34 => D-xylulose 5-phosphate  (cytoplasm)
   Genes: C5DV34_ZYGRC

71. ribose-5-phosphate isomerase (reversible) (r_0982_REV), EC 5.3.1.6
   ribose-5-phosphate => D-ribulose 5-phosphate  (cytoplasm)
   Genes: C5E421_ZYGRC

72. isocitrate dehydrogenase (NADP) (arm) (arm_r_0659)
   isocitrate + NADP(+) => pmet_r_0659  (cytoplasm)
   Genes: ZYRO0E05016g [C5E4D4_ZYGRC] or C5DRZ2_ZYGRC

73. isocitrate dehydrogenase (NADP) (No1) (r_0659No1)
   pmet_r_0659 + 4.7646e-06 prot_C5E4D4 => 2-oxoglutarate + CO2 + NADPH  (cytoplasm)
   Genes: ZYRO0E05016g [C5E4D4_ZYGRC]

74. isocitrate dehydrogenase (NADP) (No2) (r_0659No2)
   pmet_r_0659 + 4.7646e-06 prot_C5DRZ2 => 2-oxoglutarate + CO2 + NADPH  (cytoplasm)
   Genes: C5DRZ2_ZYGRC

75. 5,10-methylenetetrahydrofolate reductase (NADPH) (No2) (r_0080No2)
   pmet_r_0080 + 1.7361e-06 prot_C5DPF1 => 5-methyltetrahydrofolate + NADP(+)  (cytoplasm)
   Genes: C5DPF1_ZYGRC

76. glycine hydroxymethyltransferase (reversible) (arm) (arm_r_0502_REV)
   5,10-methylenetetrahydrofolate + H2O + L-glycine => pmet_r_0502_REV  (cytoplasm)
   Genes: C5DRK3_ZYGRC or C5DX90_ZYGRC

77. glycine hydroxymethyltransferase (reversible) (No1) (r_0502_REVNo1)
   1.7581e-05 prot_C5DRK3 + pmet_r_0502_REV => L-serine + THF  (cytoplasm)
   Genes: C5DRK3_ZYGRC

78. glycine hydroxymethyltransferase (reversible) (No2) (r_0502_REVNo2)
   1.7581e-05 prot_C5DX90 + pmet_r_0502_REV => L-serine + THF  (cytoplasm)
   Genes: C5DX90_ZYGRC

79. glycine hydroxymethyltransferase (No2) (r_0502No2)
   pmet_r_0502 + 1.8519e-05 prot_C5DX90 => 5,10-methylenetetrahydrofolate + H2O + L-glycine  (cytoplasm)
   Genes: C5DX90_ZYGRC

80. malate dehydrogenase, cytoplasmic (reversible) (No1) (r_0714_REVNo1)
   H+ + NADH + oxaloacetate + 6.101e-08 prot_C5DSS7 => (S)-malate + NAD  (cytoplasm)
   Genes: C5DSS7_ZYGRC

81. aspartate transaminase (No2) (r_0216No2)
   pmet_r_0216 + 8.6266e-07 prot_C5DZC7 => L-glutamate + oxaloacetate  (cytoplasm)
   Genes: C5DZC7_ZYGRC

82. aspartate transaminase (reversible) (No2) (r_0216_REVNo2)
   4.8393e-07 prot_C5DZC7 + pmet_r_0216_REV => 2-oxoglutarate + L-aspartate  (cytoplasm)
   Genes: C5DZC7_ZYGRC

83. acetyl-CoA synthetase (No2) (r_0112No2)
   pmet_r_0112 + 4.1708e-06 prot_C5DYN3 => acetyl-CoA + AMP + diphosphate  (cytoplasm)
   Genes: C5DYN3_ZYGRC

84. dihydroxyacetone kinase (r_0354), EC 2.7.1.28, 2.7.1.29
   ATP + glycerone => ADP + dihydroxyacetone phosphate + H+  (cytoplasm)
   Genes: C5DS74_ZYGRC

85. L-threonine deaminase (r_0692), EC 4.3.1.17, 4.3.1.19
   L-threonine => 2-oxobutanoate + ammonium  (cytoplasm)
   Genes: C5DZ64_ZYGRC or ZYRO0F15774g [C5DYU2_ZYGRC]

86. malate synthase (r_0717), EC 2.3.3.9
   acetyl-CoA + glyoxylate + H2O => (S)-malate + CoA + H+  (peroxisome)
   Genes: C5DSE8_ZYGRC

87. malate dehydrogenase, peroxisomal (r_0715), EC 1.1.1.37
   (S)-malate + NAD => H+ + NADH + oxaloacetate  (peroxisome)
   Genes: C5DQ43_ZYGRC

88. citrate synthase, peroxisomal (r_0301), EC 2.3.3.16
   acetyl-CoA + H2O + oxaloacetate => citrate + CoA + H+  (peroxisome)
   Genes: C5E4A5_ZYGRC

89. malate dehydrogenase, peroxisomal (reversible) (r_0715_REV), EC 1.1.1.37
   H+ + NADH + oxaloacetate => (S)-malate + NAD  (peroxisome)
   Genes: C5DQ43_ZYGRC

90. aspartate transaminase (reversible) (No1) (r_0218_REVNo1)
   L-glutamate [peroxisome] + oxaloacetate [peroxisome] + 4.8393e-07 prot_C5DRL3 [cytoplasm] => 2-oxoglutarate [peroxisome] + L-aspartate [peroxisome]
   Genes: C5DRL3_ZYGRC

91. aspartate transaminase (No1) (r_0218No1)
   2-oxoglutarate [peroxisome] + L-aspartate [peroxisome] + 8.6266e-07 prot_C5DRL3 [cytoplasm] => L-glutamate [peroxisome] + oxaloacetate [peroxisome]
   Genes: C5DRL3_ZYGRC

92. tyrosine transaminase (No1) (r_1065No1)
   3-(4-hydroxyphenyl)pyruvate [peroxisome] + L-glutamate [peroxisome] + 1.9841e-05 prot_C5DRL3 [cytoplasm] => 2-oxoglutarate [peroxisome] + L-tyrosine [peroxisome]
   Genes: C5DRL3_ZYGRC

93. L-erythro-4-hydroxyglutamate:2-oxoglutarate aminotransferase (No1) (r_0683No1)
   2-oxoglutarate [peroxisome] + erythro-4-hydroxy-L-glutamic acid [peroxisome] + 8.6266e-07 prot_C5DRL3 [cytoplasm] => 4-hydroxy-2-oxoglutarate [peroxisome] + L-glutamate [peroxisome]
   Genes: C5DRL3_ZYGRC

94. methylisocitrate lyase (r_0734), EC 4.1.3.30
   (2S,3R)-3-hydroxybutane-1,2,3-tricarboxylic acid => pyruvate + succinate  (mitochondrion)
   Genes: C5DXF8_ZYGRC

95. L-alanine transaminase (reversible) (r_0674_REV), EC 2.6.1.2
   L-glutamate + pyruvate => 2-oxoglutarate + L-alanine  (mitochondrion)
   Genes: ZYRO0C01628g [C5DSN3_ZYGRC]

96. L-alanine transaminase (r_0674), EC 2.6.1.2
   2-oxoglutarate + L-alanine => L-glutamate + pyruvate  (mitochondrion)
   Genes: ZYRO0C01628g [C5DSN3_ZYGRC]

97. aspartate transaminase (No1) (r_0217No1)
   L-glutamate [mitochondrion] + oxaloacetate [mitochondrion] + 4.8393e-07 prot_C5DZC7 [cytoplasm] => 2-oxoglutarate [mitochondrion] + L-aspartate [mitochondrion]
   Genes: C5DZC7_ZYGRC

98. L-erythro-4-hydroxyglutamate:2-oxoglutarate aminotransferase (No1) (r_0682No1)
   2-oxoglutarate [mitochondrion] + erythro-4-hydroxy-L-glutamic acid [mitochondrion] + 8.6266e-07 prot_C5DZC7 [cytoplasm] => 4-hydroxy-2-oxoglutarate [mitochondrion] + L-glutamate [mitochondrion]
   Genes: C5DZC7_ZYGRC

99. oxoglutarate dehydrogenase (lipoamide) (No1) (r_0832No1)
   2-oxoglutarate [mitochondrion] + H+ [mitochondrion] + lipoamide [mitochondrion] + 4.2801e-07 prot_C5DXA8 [cytoplasm] + 4.2801e-07 prot_C5DP90 [cytoplasm] + 4.2801e-07 prot_C5DY60 [cytoplasm] => CO2 [mitochondrion] + S(8)-succinyldihydrolipoamide [mitochondrion]
   Genes: C5DY60_ZYGRC and C5DXA8_ZYGRC and C5DP90_ZYGRC

100. oxoglutarate dehydrogenase (dihydrolipoamide S-succinyltransferase) (No1) (r_0831No1)
   CoA [mitochondrion] + S(8)-succinyldihydrolipoamide [mitochondrion] + 3.0899e-07 prot_C5DXA8 [cytoplasm] + 3.0899e-07 prot_C5DP90 [cytoplasm] + 3.0899e-07 prot_C5DY60 [cytoplasm] => dihydrolipoamide [mitochondrion] + succinyl-CoA [mitochondrion]
   Genes: C5DY60_ZYGRC and C5DXA8_ZYGRC and C5DP90_ZYGRC

101. glycine-cleavage complex (lipoamide) (arm) (arm_r_0505)
   dihydrolipoamide + NAD => pmet_r_0505  (mitochondrion)
   Genes: (C5DSK7_ZYGRC and C5DPI0_ZYGRC and C5DXA8_ZYGRC and C5E4R6_ZYGRC) or (C5DY60_ZYGRC and C5DXA8_ZYGRC and C5DP90_ZYGRC)

102. glycine-cleavage complex (lipoamide) (No1) (r_0505No1)
   3.0899e-07 prot_C5DPI0 [cytoplasm] + 3.0899e-07 prot_C5DSK7 [cytoplasm] + 3.0899e-07 prot_C5DXA8 [cytoplasm] + 3.0899e-07 prot_C5E4R6 [cytoplasm] + pmet_r_0505 [mitochondrion] => H+ [mitochondrion] + lipoamide [mitochondrion] + NADH [mitochondrion]
   Genes: C5DSK7_ZYGRC and C5DPI0_ZYGRC and C5DXA8_ZYGRC and C5E4R6_ZYGRC

103. glycine-cleavage complex (lipoamide) (No1) (r_0504No1)
   H+ [mitochondrion] + L-glycine [mitochondrion] + lipoamide [mitochondrion] + 4.2801e-07 prot_C5DPI0 [cytoplasm] + 4.2801e-07 prot_C5DSK7 [cytoplasm] + 4.2801e-07 prot_C5DXA8 [cytoplasm] + 4.2801e-07 prot_C5E4R6 [cytoplasm] => CO2 [mitochondrion] + S(8)-aminomethyldihydrolipoamide [mitochondrion]
   Genes: C5DSK7_ZYGRC and C5DPI0_ZYGRC and C5DXA8_ZYGRC and C5E4R6_ZYGRC

104. glycine-cleavage system (lipoamide) (No1) (r_0509No1)
   S(8)-aminomethyldihydrolipoamide [mitochondrion] + THF [mitochondrion] + 3.0899e-07 prot_C5DPI0 [cytoplasm] + 3.0899e-07 prot_C5DSK7 [cytoplasm] + 3.0899e-07 prot_C5DXA8 [cytoplasm] + 3.0899e-07 prot_C5E4R6 [cytoplasm] => 5,10-methylenetetrahydrofolate [mitochondrion] + ammonium [mitochondrion] + dihydrolipoamide [mitochondrion]
   Genes: C5DSK7_ZYGRC and C5DPI0_ZYGRC and C5DXA8_ZYGRC and C5E4R6_ZYGRC

105. glycine hydroxymethyltransferase (reversible) (arm) (arm_r_0503_REV)
   5,10-methylenetetrahydrofolate + H2O + L-glycine => pmet_r_0503_REV  (mitochondrion)
   Genes: C5DRK3_ZYGRC or C5DX90_ZYGRC

106. glycine hydroxymethyltransferase (reversible) (No1) (r_0503_REVNo1)
   1.7581e-05 prot_C5DRK3 [cytoplasm] + pmet_r_0503_REV [mitochondrion] => L-serine [mitochondrion] + THF [mitochondrion]
   Genes: C5DRK3_ZYGRC

107. glycine hydroxymethyltransferase (arm) (arm_r_0503)
   L-serine + THF => pmet_r_0503  (mitochondrion)
   Genes: C5DRK3_ZYGRC or C5DX90_ZYGRC

108. glycine hydroxymethyltransferase (No1) (r_0503No1)
   1.8519e-05 prot_C5DRK3 [cytoplasm] + pmet_r_0503 [mitochondrion] => 5,10-methylenetetrahydrofolate [mitochondrion] + H2O [mitochondrion] + L-glycine [mitochondrion]
   Genes: C5DRK3_ZYGRC

109. glycine cleavage system (No1) (r_0501No1)
   L-glycine [mitochondrion] + NAD [mitochondrion] + THF [mitochondrion] + 3.0899e-07 prot_C5DPI0 [cytoplasm] + 3.0899e-07 prot_C5DSK7 [cytoplasm] + 3.0899e-07 prot_C5DXA8 [cytoplasm] + 3.0899e-07 prot_C5E4R6 [cytoplasm] => 5,10-methylenetetrahydrofolate [mitochondrion] + ammonium [mitochondrion] + CO2 [mitochondrion] + NADH [mitochondrion]
   Genes: C5DSK7_ZYGRC and C5DPI0_ZYGRC and C5DXA8_ZYGRC and C5E4R6_ZYGRC

110. glycine-cleavage complex (lipoylprotein) (No1) (r_0506No1)
   H+ [mitochondrion] + L-glycine [mitochondrion] + lipoylprotein [mitochondrion] + 3.0899e-07 prot_C5DPI0 [cytoplasm] + 3.0899e-07 prot_C5DSK7 [cytoplasm] + 3.0899e-07 prot_C5DXA8 [cytoplasm] + 3.0899e-07 prot_C5E4R6 [cytoplasm] => CO2 [mitochondrion] + S(8)-aminomethyldihydrolipoylprotein [mitochondrion]
   Genes: C5DSK7_ZYGRC and C5DPI0_ZYGRC and C5DXA8_ZYGRC and C5E4R6_ZYGRC